Gut microbiome atlas model msp_2000: Pantothenate and CoA biosynthesis
Organism: unclassified Phascolarctobacterium (metagenomic species pangenome msp_2000)
10 reactions.
The model file names no subsystems; reactions are grouped by the subsystem or pathway that their identifiers have in BiGG, VMH, KEGG or MetaCyc, so a group may be only a fragment of its pathway.

1. 2-Acetolactate pyruvate-lyase (carboxylating), EC 2.2.1.6, 4.1.3.18
   2 Pyruvate + H+ → CO2 + ALCTT  (cytosol)

2. 2,3-Dihydroxy-3-methylbutanoate:NADP+ oxidoreductase (isomerizing), EC 1.1.1.86
   NADPH + H+ + ALCTT → NADP + 2,3-Dihydroxy-isovalerate  (cytosol)

3. 2,3-Dihydroxy-3-methylbutanoate hydro-lyase, EC 4.2.1.9
   2,3-Dihydroxy-isovalerate → H2O + 3-Methyl-2-oxobutanoate  (cytosol)

4. 5,10-Methylenetetrahydrofolate:3-methyl-2-oxobutanoate, EC 2.1.2.11
   H2O + 3-Methyl-2-oxobutanoate + 5-10-Methylenetetrahydrofolate ⇌ Tetrahydrofolate + 2-Dehydropantoate  (cytosol)

5. ATP:pantothenate 4'-phosphotransferase, EC 2.7.1.33, 2.7.1.34
   ATP + Pantetheine → ADP + Phosphopantetheine  (cytosol)

6. ATP:pantetheine-4'-phosphate adenylyltransferase, EC 2.7.7.3
   ATP + Phosphopantetheine ⇌ PPi + Dephospho-CoA  (cytosol)

7. ATP:dephospho-CoA 3'-phosphotransferase, EC 2.7.1.24
   ATP + Dephospho-CoA → ADP + CoA  (cytosol)

8. ATP:pantothenate 4'-phosphotransferase, EC 2.7.1.33
   ATP + N-Pantothenoylcysteine ⇌ ADP + (R)-4'-Phosphopantothenoyl-L-cysteine  (cytosol)

9. N-[(R)-4'-Phosphopantothenoyl]-L-cysteine carboxy-lyase, EC 4.1.1.36
   H+ + (R)-4'-Phosphopantothenoyl-L-cysteine → CO2 + Phosphopantetheine  (cytosol)

10. ATP:pantothenate 4'-phosphotransferase, EC 2.7.1.33
   ATP + PAN → ADP + 4-phosphopantothenate  (cytosol)